D-Amino acid metabolism - Thioalkalivibrio paradoxus
KEGG pathway tti00470
Organism: Thioalkalivibrio paradoxus (Prokaryotes > Bacteria > other Gammaproteobacteria > Thioalkalivibrio)
Genes are placed on KEGG's reference pathway by orthology. The organism may not use every step.
Class: Metabolism > Metabolism of other amino acids

Reactions:
  D-Ornithine <=> 5-Amino-2-oxopentanoic acid. D-Ornithine + 2-Oxo acid <=> 5-Amino-2-oxopentanoic acid + D-Amino acid (R02459, EC 2.6.1.21). Catalysed by D-alanine transaminase: THITH_06330.
  D-Arginine <=> 5-Guanidino-2-oxopentanoate. D-Arginine + 2-Oxo acid <=> 5-Guanidino-2-oxopentanoate + D-Amino acid (R02924, EC 2.6.1.21). Catalysed by D-alanine transaminase: THITH_06330.
  L-Alanine <=> D-Alanine (R00401, EC 5.1.1.1). Catalysed by alanine racemase: alr (THITH_03565).
  D-Alanine <=> Pyruvate. D-Alanine + 2-Oxoglutarate <=> Pyruvate + D-Glutamate (R01148, EC 2.6.1.21). Catalysed by D-alanine transaminase: THITH_06330.
  D-Alanine => D-Alanyl-D-alanine. ATP + 2 D-Alanine <=> ADP + Orthophosphate + D-Alanyl-D-alanine (R01150, EC 6.3.2.4). Catalysed by D-alanine-D-alanine ligase: THITH_14450.
  D-Alanine <=> Pyruvate. D-Amino acid + Pyruvate <=> 2-Oxo acid + D-Alanine (R01344, EC 2.6.1.21). Catalysed by D-alanine transaminase: THITH_06330.
  D-Glutamate => UDP-N-acetylmuramoyl-L-alanyl-D-glutamate. ATP + UDP-N-acetylmuramoyl-L-alanine + D-Glutamate <=> ADP + Orthophosphate + UDP-N-acetylmuramoyl-L-alanyl-D-glutamate (R02783, EC 6.3.2.9). Catalysed by UDP-N-acetylmuramoylalanine--D-glutamate ligase: murD (THITH_14475).
  D-Phenylalanine => Phenylpyruvate. D-Phenylalanine + H2O + Quinone <=> Phenylpyruvate + Ammonia + Hydroquinone (R01374, EC 1.4.5.1). Catalysed by D-amino-acid dehydrogenase: THITH_02385.
  D-Phenylalanine <=> Phenylpyruvate. D-Phenylalanine + 2-Oxoglutarate <=> Phenylpyruvate + D-Glutamate (R01582, EC 2.6.1.21). Catalysed by D-alanine transaminase: THITH_06330.
  LL-2,6-Diaminoheptanedioate <=> meso-2,6-Diaminoheptanedioate (R02735, EC 5.1.1.7). Catalysed by diaminopimelate epimerase: dapF (THITH_00510).
  meso-2,6-Diaminoheptanedioate => L-Lysine. meso-2,6-Diaminoheptanedioate <=> L-Lysine + CO2 (R00451, EC 4.1.1.20). Catalysed by diaminopimelate decarboxylase: THITH_00500.
  D-Lysine => 6-Amino-2-oxohexanoate. D-Lysine + 2-Oxo acid <=> 6-Amino-2-oxohexanoate + D-Amino acid (R02851, EC 2.6.1.21). Catalysed by D-alanine transaminase: THITH_06330.
